Glycine cleavage in Tropheryma whipplei Twist

Genome GCF_000007485.1 (Actinomycetota); 5 of 5 orthologous groups present.

- GcvP1, Glycine cleavage system protein P (pyridoxal-binding), N-terminal domain (COG0403; EC 1.4.4.2): TWT_RS00760 (WP_011102376.1, 968 aa)
  N(6)-[(R)-lipoyl]-L-lysyl-[glycine-cleavage complex H protein] + glycine + H(+) = N(6)-[(R)-S(8)-aminomethyldihydrolipoyl]-L-lysyl-[glycine-cleavage complex H protein] + CO2
- GcvP2, Glycine cleavage system protein P (pyridoxal-binding), C-terminal domain (COG1003; EC 1.4.4.2): TWT_RS00760 (WP_011102376.1, 968 aa)
  N(6)-[(R)-lipoyl]-L-lysyl-[glycine-cleavage complex H protein] + glycine + H(+) = N(6)-[(R)-S(8)-aminomethyldihydrolipoyl]-L-lysyl-[glycine-cleavage complex H protein] + CO2
- GcvT, Glycine cleavage system protein T (aminomethyltransferase) (COG0404; EC 2.1.2.10): TWT_RS03640 (WP_237696839.1, 354 aa)
  N(6)-[(R)-S(8)-aminomethyldihydrolipoyl]-L-lysyl-[protein] + (6S)-5,6,7,8-tetrahydrofolate = N(6)-[(R)-dihydrolipoyl]-L-lysyl-[protein] + (6R)-5,10-methylene-5,6,7,8-tetrahydrofolate + NH4(+)
- GcvH, Glycine cleavage system protein H (lipoate-binding) (COG0509): TWT_RS03635 (WP_011096596.1, 121 aa)
- Lpd, Dihydrolipoyl dehydrogenase (COG1249; EC 1.8.1.4): TWT_RS00105 (WP_011095992.1, 465 aa), TWT_RS02865 (WP_011102614.1, 450 aa), TWT_RS03590 (WP_011096587.1, 452 aa)
  N(6)-[(R)-dihydrolipoyl]-L-lysyl-[protein] + NAD(+) = N(6)-[(R)-lipoyl]-L-lysyl-[protein] + NADH + H(+)
